Organism: Tibeticola sediminis. Proteins placed by automatic annotation (unreviewed entries).

Sub-pathway: pyridoxine 5'-phosphate from D-erythrose 4-phosphate
Step 3 of 5: phosphoserine transaminase (EC 2.6.1.52). Genes: serC (EDC62_0612, A0A3N4VIW5)
  4-(phosphooxy)-L-threonine + 2-oxoglutarate = (R)-3-hydroxy-2-oxo-4-phosphooxybutanoate + L-glutamate [RHEA:16573]
  O-phospho-L-serine + 2-oxoglutarate = 3-phosphooxypyruvate + L-glutamate [RHEA:14329]
Step 5 of 5: pyridoxine 5'-phosphate synthase (EC 2.6.99.2). Genes: pdxJ (EDC62_2376, A0A3N4U885)
  3-amino-2-oxopropyl phosphate + 1-deoxy-D-xylulose 5-phosphate = pyridoxine 5'-phosphate + phosphate + 2 H2O + H(+) [RHEA:15265]

Pathway: pyridoxine 5'-phosphate biosynthesis (cofactor biosynthesis) in Tibeticola sediminis.
